L-valine biosynthesis in Paludibacter jiangxiensis

Class: Amino-acid biosynthesis. Proteins placed by automatic annotation (unreviewed entries).

Sub-pathway: L-valine from pyruvate
Step 1 of 4: acetolactate synthase (EC 2.2.1.6). Genes: PJIAN_1536 (A0A161LDE8), PJIAN_1535 (A0A161LI22)
  2 pyruvate + H(+) = (2S)-2-acetolactate + CO2 [RHEA:25249]
Step 3 of 4: dihydroxy-acid dehydratase (EC 4.2.1.9). Genes: ilvD (PJIAN_1538, A0A170YP00)
  (2R)-2,3-dihydroxy-3-methylbutanoate = 3-methyl-2-oxobutanoate + H2O [RHEA:24809]
  (2R,3R)-2,3-dihydroxy-3-methylpentanoate = (S)-3-methyl-2-oxopentanoate + H2O [RHEA:27694]
Step 4 of 4: branched-chain-amino-acid transaminase (EC 2.6.1.42). Genes: PJIAN_4457 (A0A161L956)
  L-valine + 2-oxoglutarate = 3-methyl-2-oxobutanoate + L-glutamate [RHEA:24813]
  L-leucine + 2-oxoglutarate = 4-methyl-2-oxopentanoate + L-glutamate [RHEA:18321]
  L-isoleucine + 2-oxoglutarate = (S)-3-methyl-2-oxopentanoate + L-glutamate [RHEA:24801]

Not placed at a step:
Other members. Genes: PJIAN_1438 (A0A170YJ96)
